One subsystem of KBase model GCF_000183665.1, a genome-scale metabolic model of Candidatus Liberibacter solanacearum CLso-ZC1: 10 reactions and 10 genes.
The model file names no subsystems; reactions are grouped by the subsystem or pathway that their identifiers have in BiGG, VMH, KEGG or MetaCyc, so a group may be only a fragment of its pathway.

1. Na+/glutamate symport
   L-Glutamate [extracellular space] + Na+ [extracellular space] <=> L-Glutamate [cytosol] + Na+ [cytosol]
   Genes: CKC_RS03910

2. nonpolar-amino-acid-transporting ATPase, EC 3.6.3.22
   H2O [cytosol] + ATP [cytosol] + L-Leucine [extracellular space] => ADP [cytosol] + Phosphate [cytosol] + H+ [cytosol] + L-Leucine [cytosol]
   Genes: CKC_RS04495

3. ATP phosphohydrolase (polar-amino-acid-importing), EC 3.6.3.21
   H2O [cytosol] + ATP [cytosol] + L-Aspartate [extracellular space] => ADP [cytosol] + Phosphate [cytosol] + L-Aspartate [cytosol] + H+ [cytosol]
   Genes: CKC_RS04425 and CKC_RS04420 and CKC_RS04430

4. ATP phosphohydrolase (polar-amino-acid-importing), EC 3.6.3.21
   H2O [cytosol] + ATP [cytosol] + L-Glutamate [extracellular space] => ADP [cytosol] + Phosphate [cytosol] + L-Glutamate [cytosol] + H+ [cytosol]
   Genes: CKC_RS04425 and CKC_RS04420 and CKC_RS04430

5. Glycine betaine transport via ABC system, EC 3.A.1.12.-
   H2O [cytosol] + ATP [cytosol] + BET [extracellular space] => ADP [cytosol] + Phosphate [cytosol] + H+ [cytosol] + BET [cytosol]
   Genes: CKC_RS02395 or CKC_RS02385

6. nonpolar-amino-acid-transporting ATPase, EC 3.6.3.22
   H2O [cytosol] + ATP [cytosol] + L-Proline [extracellular space] => ADP [cytosol] + Phosphate [cytosol] + H+ [cytosol] + L-Proline [cytosol]
   Genes: CKC_RS02395 or CKC_RS02385

7. nonpolar-amino-acid-transporting ATPase, EC 3.6.3.22
   H2O [cytosol] + ATP [cytosol] + L-Isoleucine [extracellular space] => ADP [cytosol] + Phosphate [cytosol] + H+ [cytosol] + L-Isoleucine [cytosol]
   Genes: CKC_RS04495

8. nonpolar-amino-acid-transporting ATPase, EC 3.6.3.22
   H2O [cytosol] + ATP [cytosol] + L-Valine [extracellular space] => ADP [cytosol] + Phosphate [cytosol] + H+ [cytosol] + L-Valine [cytosol]
   Genes: CKC_RS04495

9. thiamine transport via ABC system, EC 7.6.2.p
   H2O [cytosol] + ATP [cytosol] + Thiamin [extracellular space] => ADP [cytosol] + Phosphate [cytosol] + H+ [cytosol] + Thiamin [cytosol]
   Genes: thiQ [CKC_RS00015] and thiB [CKC_RS00025] and thiP [CKC_RS00020]

10. D-glucose transport via PEP:Pyr PTS
   D-Glucose [extracellular space] + Phosphoenolpyruvate [cytosol] => Pyruvate [cytosol] + D-glucose-6-phosphate [cytosol]

Genes: CKC_RS03910, CKC_RS04495, CKC_RS04425, CKC_RS04420, CKC_RS04430, CKC_RS02395, CKC_RS02385, thiQ, thiB, thiP

Subsystem: Transport, Inner Membrane